L-phenylalanine biosynthesis in Devosia insulae DS-56

Class: Amino-acid biosynthesis. Proteins placed by automatic annotation (unreviewed entries).

Sub-pathway: phenylpyruvate from prephenate
Step 1 of 1: prephenate dehydratase (EC 4.2.1.51). Genes: VW23_026505 (A0A1E5XKV9)
  prephenate + H(+) = 3-phenylpyruvate + CO2 + H2O [RHEA:21648]
